Glycogen biosynthesis in Cupriavidus plantarum

Class: Glycan biosynthesis. Proteins placed by automatic annotation (unreviewed entries).

Member: starch synthase (EC 2.4.1.21). Genes: glgA (C7419_102744, A0A316ETY0)
  [(1->4)-alpha-D-glucosyl](n) + ADP-alpha-D-glucose = [(1->4)-alpha-D-glucosyl](n+1) + ADP + H(+) [RHEA:18189]
Other members. Genes: glgB (C7419_102738, A0A316FDN1)
